Organism: Arabidopsis thaliana
Source: MapMan bin assignment (PLAZA 5.0)

Genes assigned to this bin (17):
- UBC22 (ubiquitin-conjugating enzyme 22)
- UBC5 (ubiquitin-conjugating enzyme 5)
- ATUBC2-1 (Ubiquitin-conjugating enzyme family protein)
- UBC17 (ubiquitin-conjugating enzyme 17)
- UBC34 (ubiquitin-conjugating enzyme 34)
- UBC16 (ubiquitin-conjugating enzyme 16)
- UBC27 (ubiquitin-conjugating enzyme 27)
- UBC2 (ubiquiting-conjugating enzyme 2)
- UBC3 (ubiquitin-conjugating enzyme 3)
- UBC36 (ubiquitin-conjugating enzyme 36)
- UBC1 (ubiquitin carrier protein 1)
- UBC32 (ubiquitin-conjugating enzyme 32)
- UBC6 (ubiquitin-conjugating enzyme 6)
- UBC33 (ubiquitin-conjugating enzyme 33)
- UBC4 (ubiquitin conjugating enzyme 4)
- UBC35 (ubiquitin-conjugating enzyme 35)
- UBC18 (ubiquitin-conjugating enzyme 18)

MapMan bin: Protein homeostasis > ubiquitin-proteasome system > ubiquitin-fold protein conjugation > ubiquitin conjugation (ubiquitylation) > ubiquitin-conjugating E2 protein (UBC)
Identifier: 19.2.2.1.3
Parent bin: Protein homeostasis > ubiquitin-proteasome system > ubiquitin-fold protein conjugation > ubiquitin conjugation (ubiquitylation)
